A KEGG organism pathway
Organism: Lactobacillus delbrueckii subsp. bulgaricus ND02 (Prokaryotes > Bacteria > Bacilli > Lactobacillus)
Projected from a reference pathway through KEGG orthologs, so not all of it need apply to this organism.

Genes:
LDBND_0544: Undecaprenyl-phosphate N-acetylglucosaminyl 1-phosphate transferase [K02851; EC 2.7.8.33, 2.7.8.35]

Name of this pathway: Exopolysaccharide biosynthesis - Lactobacillus delbrueckii subsp. bulgaricus ND02
KEGG pathway lde00543
Class: Metabolism > Glycan biosynthesis and metabolism

Extracellular polysaccharides or exopolysaccharides (EPS) are diverse macromolecules synthesized by microorganisms and secreted into the surrounding environment. Major parts of biofilms for bacterial communities are formed by exopolysaccharides, such as colonic acid, alginate, Psl polysaccharide, poly-N-acetyl-glucosamine and vibrio polysaccharide. Other examples of EPSs include amylovoran and stewartan in plant-pathogenic bacteria, as well as industrially used xanthan.
